Organism: Solanum lycopersicum
Source: MapMan bin assignment (MapMan store resource 539)

Apoprotein component PsaA (4):
- psaA (photosystem I P700 apoprotein A1)
- Solyc00g500209
- Solyc00g500139
- Solyc00g500057

Component PsaJ (2):
- psaJ (photosystem I subunit IX)
- Solyc01g067760

Component PsaK (1):
- LOC101255222 (photosystem I reaction center subunit psaK, chloroplastic)

Component PsaL (2):
LOC101265249, Solyc06g082950

Component PsaN (1):
- LOC101268297 (photosystem I reaction center subunit)

Component PsaO (1):
LOC101254806

Apoprotein component PsaB (4):
Solyc00g500056, Solyc00g500208, Solyc00g500138, psaB

Component PsaC (1):
psaC

Component PsaD (1):
LOC543978

Component PsaE (2):
LOC101266426 LOC101266666

Component PsaF (2):
LOC101245121, LOC101245421

Component PsaG (1):
- LOC101263732 (photosystem I reaction center subunit V, chloroplastic)

Component PsaH (3):
- LOC101248983 (photosystem I reaction center subunit VI-1, chloroplastic-like)
- LOC101264609 (photosystem I reaction center subunit VI-1, chloroplastic)
- LOC101244751 (photosystem I reaction center subunit VI, chloroplastic-like)

Component PsaI (3):
psaI, Solyc00g500065, Solyc07g024040

MapMan bin: Photosynthesis > photophosphorylation > photosystem I > PS-I complex
Identifier: 1.1.4.2
Parent bin: Photosynthesis > photophosphorylation > photosystem I
Child terms with annotated genes: Photosynthesis > photophosphorylation > photosystem I > PS-I complex > apoprotein component PsaA (4); Photosynthesis > photophosphorylation > photosystem I > PS-I complex > component PsaJ (2); Photosynthesis > photophosphorylation > photosystem I > PS-I complex > component PsaK (1); Photosynthesis > photophosphorylation > photosystem I > PS-I complex > component PsaL (2); Photosynthesis > photophosphorylation > photosystem I > PS-I complex > component PsaN (1); Photosynthesis > photophosphorylation > photosystem I > PS-I complex > component PsaO (1); Photosynthesis > photophosphorylation > photosystem I > PS-I complex > apoprotein component PsaB (4); Photosynthesis > photophosphorylation > photosystem I > PS-I complex > component PsaC (1); Photosynthesis > photophosphorylation > photosystem I > PS-I complex > component PsaD (1); Photosynthesis > photophosphorylation > photosystem I > PS-I complex > component PsaE (2); Photosynthesis > photophosphorylation > photosystem I > PS-I complex > component PsaF (2); Photosynthesis > photophosphorylation > photosystem I > PS-I complex > component PsaG (1); Photosynthesis > photophosphorylation > photosystem I > PS-I complex > component PsaH (3); Photosynthesis > photophosphorylation > photosystem I > PS-I complex > component PsaI (3)
